Organism: Thermodesulfatator indicus DSM 15286, genome GCF_000217795.1 (Thermodesulfobacteriota); 1 of 17 orthologous groups of one pathway present.

- Ycf3, Photosystem I assembly protein Ycf3, contains TPR repeats (COG5713): THEIN_RS09585 (WP_013908474.1, 311 aa)
Not found in this genome: PsaA (COG5701), PsaB (COG5702), PsaC (COG5703), PsaD (COG5704), PsaE (COG5705), PsaF (COG5706), PsaI (COG5707), PsaJ (COG5708), PsaK (COG5709), PsaL (COG5710), PsaM (COG5711), Ycf4 (COG5712), Ycf37 (COG5714), Ycf33 (COG5715), LHCA5 (COG5743), PsaX (COG5745)

Pathway or system: Photosystem I.
